DUMP biosynthesis in Devosia geojensis

Class: Pyrimidine metabolism. Proteins placed by automatic annotation (unreviewed entries).

Sub-pathway: dUMP from dCTP (dUTP route)
Step 2 of 2: dUTP diphosphatase (EC 3.6.1.23). Genes: dut (VE25_20320, A0A0F5FDQ8)
  dUTP + H2O = dUMP + diphosphate + H(+) [RHEA:10248]
